Pathway: Virion - Ebolavirus, Lyssavirus and Morbillivirus - Tachysurus vachellii
KEGG pathway tvc03265
Organism: Tachysurus vachellii (Eukaryotes > Animals > Fishes > Siluriformes)
Projected from a reference pathway through KEGG orthologs, so not all of it need apply to this organism.
Class: Genetic Information Processing > Information processing in viruses

## Genes
- ngfrb (132841245): nerve growth factor receptor b [K02583]
- nradd (132845984): tumor necrosis factor receptor superfamily member 16 isoform X1 [K02583]
- ngfra (132861399): tumor necrosis factor receptor superfamily member 16 [K02583]
- chrna1 (132844792): acetylcholine receptor subunit alpha [K04803]
- 132850228: acetylcholine receptor subunit alpha-like [K04803]
- ncam2b (132850128): neural cell adhesion molecule 2 isoform X1 [K06491]
- ncam1b (132858173): neural cell adhesion molecule 1b isoform X1 [K06491]
- ncam1a (132859687): neural cell adhesion molecule 1a isoform X1 [K06491]
- 132841918: C-type lectin domain family 4 member M-like [K06563]
- 132841919: C-type lectin domain family 4 member M-like isoform X1 [K06563]
- nectin4b (132845676): poliovirus receptor-related 4 [K06593]
- nectin4a (132848510): poliovirus receptor-related 4 [K06593]
- npc1 (132844600): NPC intracellular cholesterol transporter 1 [K12385]
